Pathway: Valine, leucine and isoleucine degradation - Nocardiopsis akebiae
KEGG pathway nake00280
Organism: Nocardiopsis akebiae (Prokaryotes > Bacteria > Actinomycetota > Nocardiopsis)
Genes are placed on KEGG's reference pathway by orthology. The organism may not use every step.
Class: Metabolism > Amino acid metabolism

Leucine degradation, leucine => acetoacetate + acetyl-CoA (module M00036, complete in this genome):
1) L-Leucine <=> 4-Methyl-2-oxopentanoate. L-Leucine + 2-Oxoglutarate <=> 4-Methyl-2-oxopentanoate + L-Glutamate (R01090, EC 2.6.1.42). Catalysed by branched-chain amino acid aminotransferase: KGD83_24960, KGD83_09250, KGD83_15215.
2) 4-Methyl-2-oxopentanoate + Enzyme N6-(lipoyl)lysine => [Dihydrolipoyllysine-residue (2-methylpropanoyl)transferase] S-(3-methylbutanoyl)dihydrolipoyllysine. 4-Methyl-2-oxopentanoate + Thiamin diphosphate <=> 3-Methyl-1-hydroxybutyl-ThPP + CO2 (R07601, EC 1.2.4.4). Catalysed by 2-oxoisovalerate dehydrogenase E1 component subunit alpha: pdhA (KGD83_27950), pdhA (KGD83_00685), KGD83_09400; 2-oxoisovalerate dehydrogenase E1 component subunit beta: KGD83_27945, KGD83_00680, KGD83_09405. Then: 3-Methyl-1-hydroxybutyl-ThPP + Enzyme N6-(lipoyl)lysine <=> [Dihydrolipoyllysine-residue (2-methylpropanoyl)transferase] S-(3-methylbutanoyl)dihydrolipoyllysine + Thiamin diphosphate (R07602, EC 1.2.4.4). Catalysed by 2-oxoisovalerate dehydrogenase E1 component subunit alpha: pdhA, KGD83_09400; 2-oxoisovalerate dehydrogenase E1 component subunit beta: KGD83_27945, KGD83_00680, KGD83_09405.
3) [Dihydrolipoyllysine-residue (2-methylpropanoyl)transferase] S-(3-methylbutanoyl)dihydrolipoyllysine => 3-Methylbutanoyl-CoA + Enzyme N6-(dihydrolipoyl)lysine. 3-Methylbutanoyl-CoA + Enzyme N6-(dihydrolipoyl)lysine <=> CoA + [Dihydrolipoyllysine-residue (2-methylpropanoyl)transferase] S-(3-methylbutanoyl)dihydrolipoyllysine (R04097, EC 2.3.1.168). Catalysed by 2-oxoisovalerate dehydrogenase E2 component (dihydrolipoyl transacylase): KGD83_27940, KGD83_00675.
4) Enzyme N6-(dihydrolipoyl)lysine => Enzyme N6-(lipoyl)lysine. Enzyme N6-(dihydrolipoyl)lysine + NAD+ <=> Enzyme N6-(lipoyl)lysine + NADH + H+ (R07618, EC 1.8.1.4). Catalysed by dihydrolipoyl dehydrogenase: lpdA (KGD83_20885), lpdA (KGD83_28200).
5) From the product of step 3: 3-Methylbutanoyl-CoA => 3-Methylcrotonyl-CoA. 3-Methylbutanoyl-CoA + FAD <=> 3-Methylcrotonyl-CoA + FADH2 (R04095, EC 1.3.8.7). Catalysed by acyl-CoA dehydrogenase: KGD83_19950, KGD83_10995.
6) 3-Methylcrotonyl-CoA => 3-Methylglutaconyl-CoA. ATP + 3-Methylcrotonyl-CoA + HCO3- <=> ADP + Orthophosphate + 3-Methylglutaconyl-CoA (R04138, EC 6.4.1.4). Catalysed by 3-methylcrotonyl-CoA carboxylase alpha subunit: KGD83_09290; 3-methylcrotonyl-CoA carboxylase beta subunit: KGD83_09295.
7) 3-Methylglutaconyl-CoA <=> (S)-3-Hydroxy-3-methylglutaryl-CoA. (S)-3-Hydroxy-3-methylglutaryl-CoA <=> 3-Methylglutaconyl-CoA + H2O (R02085, EC 4.2.1.18). Catalysed by methylglutaconyl-CoA hydratase: KGD83_08615.
8) (S)-3-Hydroxy-3-methylglutaryl-CoA => Acetoacetate. (S)-3-Hydroxy-3-methylglutaryl-CoA <=> Acetyl-CoA + Acetoacetate (R01360, EC 4.1.3.4). Catalysed by hydroxymethylglutaryl-CoA lyase: KGD83_20760.

Propanoyl-CoA metabolism, propanoyl-CoA => succinyl-CoA (module M00741, complete in this genome):
1) Propanoyl-CoA => (S)-Methylmalonyl-CoA. ATP + Propanoyl-CoA + HCO3- <=> ADP + Orthophosphate + (S)-Methylmalonyl-CoA (R01859, EC 6.4.1.3). Catalysed by acetyl-CoA/propionyl-CoA/long-chain acyl-CoA carboxylase, biotin carboxylase, biotin carboxyl carrier protein: KGD83_05515; propionyl-CoA/long-chain acyl-CoA carboxylase carboxyl transferase subunit: KGD83_05525; acyl-CoA carboxylase epsilon subunit: KGD83_05520.
2) (S)-Methylmalonyl-CoA <=> (R)-Methylmalonyl-CoA. (R)-Methylmalonyl-CoA <=> (S)-Methylmalonyl-CoA (R02765, EC 5.1.99.1). Catalysed by methylmalonyl-CoA/ethylmalonyl-CoA epimerase: mce (KGD83_24045).
3) (R)-Methylmalonyl-CoA <=> Succinyl-CoA (R00833, EC 5.4.99.2). Catalysed by methylmalonyl-CoA mutase: scpA (KGD83_27515), KGD83_27520.

Further reactions:
* 3-Methyl-2-oxobutanoic acid + Thiamin diphosphate => 2-Methyl-1-hydroxypropyl-ThPP. 3-Methyl-2-oxobutanoic acid + Thiamin diphosphate <=> 2-Methyl-1-hydroxypropyl-ThPP + CO2 (R07599, EC 1.2.4.4). Catalysed by 2-oxoisovalerate dehydrogenase E1 component subunit alpha: pdhA, KGD83_09400; 2-oxoisovalerate dehydrogenase E1 component subunit beta: KGD83_27945, KGD83_00680, KGD83_09405.
* 2-Methyl-1-hydroxypropyl-ThPP + Enzyme N6-(lipoyl)lysine <=> [Dihydrolipoyllysine-residue (2-methylpropanoyl)transferase] S-(2-methylpropanoyl)dihydrolipoyllysine + Thiamin diphosphate (R07600, EC 1.2.4.4). Catalysed by 2-oxoisovalerate dehydrogenase E1 component subunit alpha: pdhA, KGD83_09400; 2-oxoisovalerate dehydrogenase E1 component subunit beta: KGD83_27945, KGD83_00680, KGD83_09405.
* (S)-3-Methyl-2-oxopentanoic acid + Thiamin diphosphate => 2-Methyl-1-hydroxybutyl-ThPP. (S)-3-Methyl-2-oxopentanoic acid + Thiamin diphosphate <=> 2-Methyl-1-hydroxybutyl-ThPP + CO2 (R07603, EC 1.2.4.4). Catalysed by 2-oxoisovalerate dehydrogenase E1 component subunit alpha: pdhA, KGD83_09400; 2-oxoisovalerate dehydrogenase E1 component subunit beta: KGD83_27945, KGD83_00680, KGD83_09405.
* Enzyme N6-(lipoyl)lysine + 2-Methyl-1-hydroxybutyl-ThPP => [Dihydrolipoyllysine-residue (2-methylpropanoyl)transferase] S-(2-methylbutanoyl)dihydrolipoyllysine + Thiamin diphosphate. 2-Methyl-1-hydroxybutyl-ThPP + Enzyme N6-(lipoyl)lysine <=> [Dihydrolipoyllysine-residue (2-methylpropanoyl)transferase] S-(2-methylbutanoyl)dihydrolipoyllysine + Thiamin diphosphate (R07604, EC 1.2.4.4). Catalysed by 2-oxoisovalerate dehydrogenase E1 component subunit alpha: pdhA, KGD83_09400; 2-oxoisovalerate dehydrogenase E1 component subunit beta: KGD83_27945, KGD83_00680, KGD83_09405.
* [Dihydrolipoyllysine-residue (2-methylpropanoyl)transferase] S-(2-methylbutanoyl)dihydrolipoyllysine => (S)-2-Methylbutanoyl-CoA + Enzyme N6-(dihydrolipoyl)lysine. (S)-2-Methylbutanoyl-CoA + Enzyme N6-(dihydrolipoyl)lysine <=> CoA + [Dihydrolipoyllysine-residue (2-methylpropanoyl)transferase] S-(2-methylbutanoyl)dihydrolipoyllysine (R03174, EC 2.3.1.168). Catalysed by 2-oxoisovalerate dehydrogenase E2 component (dihydrolipoyl transacylase): KGD83_27940, KGD83_00675.
* (S)-2-Methylbutanoyl-CoA => 2-Methylbut-2-enoyl-CoA. (S)-2-Methylbutanoyl-CoA + Acceptor <=> 2-Methylbut-2-enoyl-CoA + Reduced acceptor (R03172, EC 1.3.8.5, 1.3.8.7). Catalysed by acyl-CoA dehydrogenase: KGD83_19950, KGD83_10995; short-chain 2-methylacyl-CoA dehydrogenase: KGD83_09285.
* 2-Methylbut-2-enoyl-CoA => (2S,3S)-3-Hydroxy-2-methylbutanoyl-CoA. (2S,3S)-3-Hydroxy-2-methylbutanoyl-CoA <=> 2-Methylbut-2-enoyl-CoA + H2O (R04204, EC 4.2.1.17). Catalysed by enoyl-CoA hydratase: KGD83_24560.
* 2-Methylacetoacetyl-CoA => Propanoyl-CoA + Acetyl-CoA. Propanoyl-CoA + Acetyl-CoA <=> CoA + 2-Methylacetoacetyl-CoA (R00927, EC 2.3.1.16). Catalysed by acetyl-CoA acyltransferase: KGD83_11395.
* Acetyl-CoA <=> Acetoacetyl-CoA. 2 Acetyl-CoA <=> CoA + Acetoacetyl-CoA (R00238, EC 2.3.1.16, 2.3.1.9). Catalysed by acetyl-CoA C-acetyltransferase: KGD83_24040, KGD83_25400, KGD83_04435; acetyl-CoA acyltransferase: KGD83_11395.
* [Dihydrolipoyllysine-residue (2-methylpropanoyl)transferase] S-(2-methylpropanoyl)dihydrolipoyllysine => 2-Methylpropanoyl-CoA + Enzyme N6-(dihydrolipoyl)lysine. 2-Methylpropanoyl-CoA + Enzyme N6-(dihydrolipoyl)lysine <=> CoA + [Dihydrolipoyllysine-residue (2-methylpropanoyl)transferase] S-(2-methylpropanoyl)dihydrolipoyllysine (R02662, EC 2.3.1.168). Catalysed by 2-oxoisovalerate dehydrogenase E2 component (dihydrolipoyl transacylase): KGD83_27940, KGD83_00675.
* 2-Methylpropanoyl-CoA => 2-Methylprop-2-enoyl-CoA. 2-Methylpropanoyl-CoA + Acceptor <=> 2-Methylprop-2-enoyl-CoA + Reduced acceptor (R02661, EC 1.3.8.5, 1.3.8.7). Catalysed by acyl-CoA dehydrogenase: KGD83_19950, KGD83_10995; short-chain 2-methylacyl-CoA dehydrogenase: KGD83_09285.
* 2-Methylprop-2-enoyl-CoA => (S)-3-Hydroxyisobutyryl-CoA. 2-Methylprop-2-enoyl-CoA + H2O <=> (S)-3-Hydroxyisobutyryl-CoA (R04224, EC 4.2.1.17). Catalysed by enoyl-CoA hydratase: KGD83_24560.
* (S)-Methylmalonate semialdehyde => Methylmalonate. (S)-Methylmalonate semialdehyde + NAD+ + H2O <=> Methylmalonate + NADH + H+ (R03869, EC 1.2.1.3). Catalysed by aldehyde dehydrogenase (NAD+): KGD83_08020, KGD83_09375, KGD83_15920.
* 3-Methylcrotonyl-CoA <=> 3-Hydroxyisovaleryl-CoA. 3-Hydroxyisovaleryl-CoA <=> 3-Methylcrotonyl-CoA + H2O (R04137, EC 4.2.1.17). Catalysed by enoyl-CoA hydratase: KGD83_24560.
* Acetoacetate => Acetoacetyl-CoA. ATP + Acetoacetate + CoA <=> AMP + Diphosphate + Acetoacetyl-CoA (R01357, EC 6.2.1.16). Catalysed by acetoacetyl-CoA synthetase: KGD83_09350.
* L-Valine <=> 3-Methyl-2-oxobutanoic acid. L-Valine + 2-Oxoglutarate <=> 3-Methyl-2-oxobutanoic acid + L-Glutamate (R01214, EC 2.6.1.42). Catalysed by branched-chain amino acid aminotransferase: KGD83_24960, KGD83_09250, KGD83_15215.
* 2-Methyl-3-oxopropanoate => Propanoyl-CoA. 2-Methyl-3-oxopropanoate + CoA + NAD+ <=> Propanoyl-CoA + CO2 + NADH + H+ (R00922, EC 1.2.1.27). Catalysed by malonate-semialdehyde dehydrogenase (acetylating) / methylmalonate-semialdehyde dehydrogenase: KGD83_06860.
* L-Isoleucine <=> (S)-3-Methyl-2-oxopentanoic acid. L-Isoleucine + 2-Oxoglutarate <=> (S)-3-Methyl-2-oxopentanoic acid + L-Glutamate (R02199, EC 2.6.1.42). Catalysed by branched-chain amino acid aminotransferase: KGD83_24960, KGD83_09250, KGD83_15215.
* L-3-Aminoisobutanoate <=> (S)-Methylmalonate semialdehyde. L-3-Aminoisobutanoate + 2-Oxoglutarate <=> (S)-Methylmalonate semialdehyde + L-Glutamate (R04188, EC 2.6.1.22). Catalysed by 4-aminobutyrate aminotransferase / (S)-3-amino-2-methylpropionate transaminase / 5-aminovalerate transaminase: gabT (KGD83_06895).

Modules complete in this genome:
* Leucine degradation, leucine => acetoacetate + acetyl-CoA (M00036)
* Propanoyl-CoA metabolism, propanoyl-CoA => succinyl-CoA (M00741)
